# Photosynthesis > photophosphorylation > chlororespiration > NADH dehydrogenase-like (NDH) complex > subcomplex A > component NdhM

Organism: Anthoceros agrestis
Source: MapMan bin assignment (PLAZA 5.0)

Genes assigned to this bin (1):
- AagrBONN_evm.TU.Sc2ySwM_344.1177

Identifier: 1.1.8.1.2.6
Parent bin: Photosynthesis > photophosphorylation > chlororespiration > NADH dehydrogenase-like (NDH) complex > subcomplex A
